Organism: Palleronia LCG004, genome GCF_032931615.1 (Alphaproteobacteria); 11 of 11 orthologous groups of one pathway present.

- IlvA, Threonine deaminase (COG1171; EC 4.3.1.19): RVY76_RS11760 (WP_317374235.1, 330 aa), RVY76_RS12140 (WP_317374324.1, 327 aa), RVY76_RS13090 (WP_317374560.1, 415 aa)
  L-threonine = 2-oxobutanoate + NH4(+)
- IlvB, Acetolactate synthase large subunit (COG0028; EC 2.2.1.6): RVY76_RS08990 (WP_317373542.1, 584 aa), RVY76_RS16960 (WP_317377245.1, 546 aa)
  2 pyruvate + H(+) = (2S)-2-acetolactate + CO2
- IlvH, Acetolactate synthase small subunit (COG0440; EC 2.2.1.6): RVY76_RS08995 (WP_317373543.1, 193 aa)
  2 pyruvate + H(+) = (2S)-2-acetolactate + CO2
- IlvC, Ketol-acid reductoisomerase (COG0059; EC 1.1.1.86): RVY76_RS06980 (WP_317376661.1, 340 aa)
  (1) (2R)-2,3-dihydroxy-3-methylbutanoate + NADP(+) = (2S)-2-acetolactate + NADPH + H(+). (2) (2R,3R)-2,3-dihydroxy-3-methylpentanoate + NADP(+) = (S)-2-ethyl-2-hydroxy-3-oxobutanoate + NADPH + H(+)
- IlvD, Dihydroxyacid dehydratase (COG0129; EC 4.2.1.9): RVY76_RS08930 (WP_317376742.1, 601 aa), RVY76_RS09990 (WP_317373760.1, 593 aa), RVY76_RS13555 (WP_317374691.1, 587 aa)
  (2R)-2,3-dihydroxy-3-methylbutanoate = 3-methyl-2-oxobutanoate + H2O
- LeuA, Isopropylmalate synthase (COG0119; EC 2.3.3.13): RVY76_RS00235 (WP_317374986.1, 527 aa), RVY76_RS04910 (WP_317376272.1, 319 aa), RVY76_RS07560 (WP_317373274.1, 538 aa)
  3-methyl-2-oxobutanoate + acetyl-CoA + H2O = (2S)-2-isopropylmalate + CoA + H(+)
- LeuC, 3-isopropylmalate dehydratase large subunit (COG0065; EC 4.2.1.33): RVY76_RS13895 (WP_317374769.1, 474 aa)
  (2R,3S)-3-isopropylmalate = (2S)-2-isopropylmalate
- LeuD, 3-isopropylmalate dehydratase small subunit (COG0066; EC 4.2.1.33): RVY76_RS13890 (WP_317374767.1, 201 aa)
  (2R,3S)-3-isopropylmalate = (2S)-2-isopropylmalate
- IlvE, Branched-chain amino acid aminotransferase (COG0115; EC 2.6.1.42): RVY76_RS01425 (WP_317375316.1, 285 aa), RVY76_RS03815 (WP_317375965.1, 287 aa), RVY76_RS10175 (WP_317373824.1, 289 aa), RVY76_RS15790 (WP_317376854.1, 306 aa)
  L-leucine + 2-oxoglutarate = 4-methyl-2-oxopentanoate + L-glutamate
- AspB, Alanine aminotransferase (COG0436; EC 2.6.1.2): RVY76_RS00710 (WP_317375127.1, 393 aa), RVY76_RS06145 (WP_317376503.1, 400 aa), RVY76_RS08865 (WP_317373517.1, 381 aa), RVY76_RS11310 (WP_317374119.1, 404 aa)
  L-alanine + 2-oxoglutarate = pyruvate + L-glutamate
- TyrB, Aromatic amino acid transferase (COG1448; EC 2.6.1.57): RVY76_RS13450 (WP_317376773.1, 394 aa)
  an aromatic L-alpha-amino acid + 2-oxoglutarate = an aromatic oxo-acid + L-glutamate

Pathway or system: Isoleucine, leucine, valine biosynthesis.
